Organism: Trueperella bialowiezensis. Proteins placed by automatic annotation (unreviewed entries).

Other members. Genes: glgB (NCTC13354_01506, A0A3S4UZR9)

Pathway: glycogen biosynthesis (glycan biosynthesis) in Trueperella bialowiezensis.
